Organism: Ficus carica

Inferred computationally, by protein orthology, from the curated rice pathway; names of forms and residue numbers follow that pathway's proteins.

Steps (the source gives no order):

(1) Arsenite import by aquaporins
Inputs: arsenite(3-) [extracellular region]
Outputs: arsenite(3-) [cytosol]
Catalysed by: Aquaporins [plasma membrane], arsenite transmembrane transporter activity
Where:
  Aquaporins = any of Homologues of NIP1;1, Homologues of Lsi1, Homologues of NIP3;1, Homologues of NIP3;2, Homologues of PIP2;4, Homologues of PIP2;7
  Homologues of NIP1;1 = any of FCD_00007197, FCD_00007146, FCD_00007148
  Homologues of Lsi1 = any of FCD_00001452, FCD_00001455, FCD_00001454, FCD_00008982, FCD_00001456, FCD_00001453
  Homologues of NIP3;1 = any of FCD_00015415, FCD_00023245
  Homologues of NIP3;2 = any of FCD_00016785, FCD_00032925, FCD_00016787, FCD_00032924
  Homologues of PIP2;4 = any of FCD_00001307, FCD_00005233
  Homologues of PIP2;7 = any of FCD_00007068, FCD_00007069

(2) Arsenite import by NRAMP1
Inputs: arsenite(3-) [extracellular region]
Outputs: arsenite(3-) [cytosol]
Catalysed by: FCD_00010301 [plasma membrane], arsenite transmembrane transporter activity

(3) Conversion of As(V) to As(III)
Inputs: arsenate + GSH
Outputs: GSSG + arsenite(3-)
Location: cytosol
Catalysed by: Homologues of HAC1;1, arsenate reductase (glutaredoxin) activity (EC 1.20.4.1)
Where:
  arsenate = arsenic acid
  GSH = glutathionate(1-)
  GSSG = glutathione disulfide(2-)
  Homologues of HAC1;1 = any of FCD_00008573, FCD_00030194

(4) DMAA import
Inputs: DMAA [extracellular region]
Outputs: DMAA [cytosol]
Catalysed by: Homologues of Lsi1 [plasma membrane], obsolete inorganic molecular entity transmembrane transporter activity
Where:
  DMAA = dimethylarsinic acid

(5) MMAA import
Inputs: MMAA [extracellular region]
Outputs: MMAA [cytosol]
Where:
  MMAA = methylarsonic acid

(6) Sequesteration of As(III)
Inputs: As(III)-PC [cytosol]
Outputs: As(III)-PC [plant-type vacuole]
Catalysed by: Homologues of ABCC1 [plant-type vacuole membrane], ATPase-coupled arsenite transmembrane transporter activity (EC 7.3.2.7)
Where:
  As(III)-PC = complex of GSH, arsenite(3-)
  Homologues of ABCC1 = any of FCD_00021213, FCD_00029815, FCD_00029818, FCD_00029816

Members (26): FCD_00001307, FCD_00001452, FCD_00001453, FCD_00001454, FCD_00001455, FCD_00001456, FCD_00005233, FCD_00007068, FCD_00007069, FCD_00007146, FCD_00007148, FCD_00007197, FCD_00008573, FCD_00008982, FCD_00010301, FCD_00015415, FCD_00016785, FCD_00016787, FCD_00021213, FCD_00023245, FCD_00029815, FCD_00029816, FCD_00029818, FCD_00030194, FCD_00032924, FCD_00032925

Name of the pathway: Arsenic uptake and detoxification
Plant Reactome R-FCR-9618218; GO: arsenate ion transmembrane transport (GO:1901684)

Part of: Response to heavy metals